Type III secretion system in Methylobacter S3L5C

Genome GCF_022788635.1 (Gammaproteobacteria); 5 of 37 orthologous groups present.

- MltE, Lytic murein transglycosylase or regulatory protein (may contain LysM/invasin domain), includes type III secretion system proteins IagB/IpgF/YsaH (COG0741): KKZ03_RS02230 (WP_243219779.1, 636 aa), KKZ03_RS09165 (WP_243221184.1, 484 aa), KKZ03_RS14245 (WP_243217481.1, 206 aa), KKZ03_RS19345 (WP_243218383.1, 195 aa), KKZ03_RS21320 (WP_243218821.1, 557 aa)
- SctL, Flagellar biosynthesis/Type III secretion system stator protein FliH/YscL/OrgB/HrpE, SctL family (COG1317): KKZ03_RS01525 (WP_243219650.1, 223 aa)
- SctN, Flagellar biosynthesis/Type III secretion system ATPase FliI/YscN/InvC/EscN, SctN family (COG1157): KKZ03_RS01530 (WP_243219651.1, 464 aa)
- SctQ, Flagellar biosynthesis/Type III secretion system protein FliN/YscQ/SpaO/HrcQ, SctQ family (COG1886): KKZ03_RS01555 (WP_243219656.1, 134 aa)
- YlqH, Type III secretion system substrate exporter, FlhB-like (COG2257): KKZ03_RS01505 (WP_243219646.1, 95 aa)
Not found in this genome: FlgN (COG3418), LcrH (COG6021), LcrQ (COG6030), SctA (COG6009), SctB (COG6010), SctD (COG6011), SctE (COG5613), SctF (COG6012), SctG (COG3126), SctI (COG6013), SctJ (COG4669), SctK (COG6014), SctO (COG6015), SctP (COG6016), SctR (COG4790), SctS (COG4794), SctT (COG4791), SctU (COG4792), SctV (COG4789), SctW (COG6017), SycN (COG6023), TyeA (COG6024), YopE (COG6025), YopH (COG5599), YopM (COG4886), YopP (COG6026), YopR (COG6028), YopT (COG6029), YscB (COG6020), YscE (COG6019), YscG (COG6018), YscX (COG6022)
